Lysine degradation - Sulfurisphaera ohwakuensis
KEGG pathway soh00310
Organism: Sulfurisphaera ohwakuensis (Prokaryotes > Archaea > Thermoproteota > Sulfurisphaera)
Derived from the reference map by orthology, which does not show that the pathway is active here.
Class: Metabolism > Amino acid metabolism

[Reactions]
  Crotonoyl-CoA => (S)-3-Hydroxybutanoyl-CoA. (S)-3-Hydroxybutanoyl-CoA <=> Crotonoyl-CoA + H2O (R03026, EC 4.2.1.17). Catalysed by enoyl-CoA hydratase: D1869_13235.
  Acetoacetyl-CoA => Acetyl-CoA. 2 Acetyl-CoA <=> CoA + Acetoacetyl-CoA (R00238, EC 2.3.1.9). Catalysed by acetyl-CoA C-acetyltransferase: D1869_02405, D1869_07605, D1869_10190, D1869_10195, D1869_13245, D1869_14805, D1869_14890.
  Enzyme N6-(dihydrolipoyl)lysine => Enzyme N6-(lipoyl)lysine. Enzyme N6-(dihydrolipoyl)lysine + NAD+ <=> Enzyme N6-(lipoyl)lysine + NADH + H+ (R07618, EC 1.8.1.4). Catalysed by dihydrolipoyl dehydrogenase: D1869_03310, D1869_08355, D1869_10505, D1869_10585.
